Carbohydrate-active enzymes of one genome, by CAZy family (locus or protein name [GenBank protein]).
Glycoside Hydrolases (GH) in 35 proteins; GlycosylTransferases (GT) in 24 proteins; Carbohydrate Esterases (CE) in 2 proteins; Carbohydrate-Binding Modules (CBM) in 14 proteins

GH1 (3): HRJ33_02670 (AscB) [QLL96135.1]; HRJ33_06550 [QLL96839.1]; HRJ33_01145 (LacG) [QLL95844.1]
GH2+CBM71+CBM71 (1): HRJ33_08625 [QLL97214.1]
GH8 (1): HRJ33_08385 [QLL97167.1]
GH13 (3): HRJ33_07460 (GtfA) [QLL96995.1]; HRJ33_06905 [QLL96908.1]; HRJ33_08870 [QLL97261.1]
GH20 (1): HRJ33_05885 [QLL96708.1]
GH20+GH20 (1): HRJ33_05245 [QLL96593.1]
GH23 (1): HRJ33_00985 [QLL95816.1]
GH25 (1): HRJ33_01320 [QLL95879.1]
GH29 (2): HRJ33_05855 [QLL96702.1]; HRJ33_06910 [QLL96909.1]
GH32 (1): HRJ33_03380 [QLL96270.1]
GH35 (1): HRJ33_05235 [QLL96591.1]
GH36 (1): HRJ33_07440 [QLL96991.1]
GH38 (1): HRJ33_05875 [QLL96706.1]
GH70 (1): HRJ33_02445 [QLL96091.1]
GH73 (1): HRJ33_01775 [QLL95967.1]
GH77 (1): HRJ33_04845 (MalQ) [QLL96517.1]
GH92 (1): HRJ33_05860 [QLL96703.1]
GH95 (1): HRJ33_06955 [QLL96918.1]
GH101+CBM32 (1): HRJ33_03910 [QLL96372.1]
GH125 (1): HRJ33_05870 [QLL96705.1]
GHnc (2): HRJ33_00060 [QLL95650.1]; HRJ33_05070 [QLL96560.1]
GT2 (5): HRJ33_08935 [QLL97274.1]; HRJ33_08190 [QLL97446.1]; HRJ33_03970 [QLL96382.1]; HRJ33_05950 [QLL96721.1]; HRJ33_08380 [QLL97166.1]
GT4 (5): HRJ33_01540 [QLL95921.1]; HRJ33_03980 [QLL96384.1]; HRJ33_03580 (GtfA) [QLL96307.1]; HRJ33_01545 [QLL95922.1]; HRJ33_03985 [QLL96385.1]
GT5 (1): HRJ33_00420 (GlgA) [QLL95719.1]
GT8 (3): HRJ33_03575 (GtfB) [QLL96306.1]; HRJ33_03610 [QLL96313.1]; HRJ33_03615 [QLL96314.1]
GT28 (1): HRJ33_02790 [QLL96158.1]
GT35 (1): HRJ33_04840 (GlgP) [QLL96516.1]
GT51 (3): HRJ33_04490 [QLL96467.1]; HRJ33_04825 [QLL96513.1]; HRJ33_03900 [QLL96370.1]
GT113 (1): HRJ33_03940 [QLL96378.1]
GT119 (2): HRJ33_01585 [QLL95929.1]; HRJ33_02460 [QLL96094.1]
GT121 (1): HRJ33_07465 [QLL97440.1]
GT125 (1): HRJ33_03960 [QLL97425.1]
CE4 (1): HRJ33_02425 [QLL96087.1]
CE7 (1): HRJ33_07960 [QLL97087.1]
CBM32+GH20+CBM32+GH84+CBM32+CBM32 (1): HRJ33_03905 [QLL96371.1]
CBM32+GH85 (1): HRJ33_07045 [QLL96936.1]
CBM34+GH13 (1): HRJ33_00680 [QLL95770.1]
CBM40+GH33 (1): HRJ33_07965 [QLL97088.1]
CBM41+CBM41+CBM48+GH13 (1): HRJ33_06610 [QLL96850.1]
CBM41+CBM48+GH13 (1): HRJ33_00395 (PulA) [QLL95714.1]
CBM48+GH13 (1): HRJ33_00405 (GlgB) [QLL95716.1]
CBM50 (3): HRJ33_04650 [QLL96495.1]; HRJ33_05985 [QLL96728.1]; HRJ33_03090 [QLL96216.1]

Together, these records describe Streptococcus oralis subsp. oralis ATCC 10557.